Pathway: Glycerolipid metabolism - Allocoprococcus comes
KEGG pathway ccom00561
Organism: Allocoprococcus comes (Prokaryotes > Bacteria > Clostridia > Allocoprococcus)
Projected from a reference pathway through KEGG orthologs, so not all of it need apply to this organism.
Class: Metabolism > Lipid metabolism

## Reactions
  1-Acyl-sn-glycerol 3-phosphate => Phosphatidate. Phosphatidate + CoA <=> 1-Acyl-sn-glycerol 3-phosphate + Acyl-CoA (R02241, EC 2.3.1.51). Catalysed by 1-acyl-sn-glycerol-3-phosphate acyltransferase: I6K69_08855, I6K69_10090.
  Glycerol => sn-Glycerol 3-phosphate. ATP + Glycerol <=> ADP + sn-Glycerol 3-phosphate (R00847, EC 2.7.1.30). Catalysed by glycerol kinase: glpK (I6K69_08020).
  Acyl phosphate + sn-Glycerol 3-phosphate => 1-Acyl-sn-glycerol 3-phosphate. Acyl phosphate + sn-Glycerol 3-phosphate <=> 1-Acyl-sn-glycerol 3-phosphate + Orthophosphate (R12241, EC 2.3.1.275). Catalysed by acyl phosphate:glycerol-3-phosphate acyltransferase: plsY (I6K69_03765).
  1,2-Diacyl-sn-glycerol => Phosphatidate. ATP + 1,2-Diacyl-sn-glycerol <=> ADP + Phosphatidate (R02240, EC 2.7.1.107). Catalysed by diacylglycerol kinase (ATP): I6K69_12995.
  Digalactosyl-diacylglycerol => 1,2-Diacyl-3-beta-D-galactosyl-sn-glycerol. Digalactosyl-diacylglycerol + H2O <=> 1,2-Diacyl-3-beta-D-galactosyl-sn-glycerol + D-Galactose (R04470, EC 3.2.1.22). Catalysed by alpha-galactosidase: I6K69_09785, I6K69_10490, I6K69_13855.
  1,2-Diacyl-sn-glycerol => 1,2-Diacyl-3-alpha-D-glucosyl-sn-glycerol. UDP-glucose + 1,2-Diacyl-sn-glycerol <=> UDP + 1,2-Diacyl-3-alpha-D-glucosyl-sn-glycerol (R10850, EC 2.4.1.337). Catalysed by 1,2-diacylglycerol 3-alpha-glucosyltransferase: I6K69_13805.
  1,2-Diacyl-3-alpha-D-glucosyl-sn-glycerol => alpha-Kojibiosyldiacylglycerol. UDP-glucose + 1,2-Diacyl-3-alpha-D-glucosyl-sn-glycerol <=> UDP + alpha-Kojibiosyldiacylglycerol (R05164, EC 2.4.1.208). Catalysed by 1,2-diacylglycerol-3-alpha-glucose alpha-1,2-glucosyltransferase: I6K69_13815.
  D-Glyceraldehyde <=> D-Glycerate. D-Glyceraldehyde + NAD+ + H2O <=> D-Glycerate + NADH + H+ (R01752, EC 1.2.1.3). Catalysed by aldehyde dehydrogenase (NAD+): I6K69_03355.
  D-Glycerate => 2-Phospho-D-glycerate. D-Glycerate + ATP <=> 2-Phospho-D-glycerate + ADP (R08572, EC 2.7.1.165). Catalysed by glycerate 2-kinase: I6K69_15125.
  Acyl-[acyl-carrier protein] => Acyl phosphate. Acyl-[acyl-carrier protein] + Orthophosphate <=> Acyl phosphate + Acyl-carrier protein (R12240, EC 2.3.1.274). Catalysed by phosphate acyltransferase: plsX (I6K69_00695).
